# RNA biosynthesis > RNA polymerase II-dependent transcription > transcription co-activation > SAGA complex > HAT histone acetyltransferase module

Organism: Erigeron canadensis
Source: MapMan bin assignment (PLAZA 5.0)

RNA biosynthesis > RNA polymerase II-dependent transcription > transcription co-activation > SAGA complex > HAT histone acetyltransferase module > component GCN5/ADA4 (1):
- ECA247G2181

RNA biosynthesis > RNA polymerase II-dependent transcription > transcription co-activation > SAGA complex > HAT histone acetyltransferase module > component ADA2 (1):
ECA234G4506

RNA biosynthesis > RNA polymerase II-dependent transcription > transcription co-activation > SAGA complex > HAT histone acetyltransferase module > component ADA3 (5):
- ECA236G0261
- ECA234G1107
- ECA238G1968
- ECA240G2936
- ECA233G4119

RNA biosynthesis > RNA polymerase II-dependent transcription > transcription co-activation > SAGA complex > HAT histone acetyltransferase module > component SGF29 (1):
- ECA232G3480

Identifier: 15.3.4.3.1
Parent bin: RNA biosynthesis > RNA polymerase II-dependent transcription > transcription co-activation > SAGA complex
Child terms with annotated genes: RNA biosynthesis > RNA polymerase II-dependent transcription > transcription co-activation > SAGA complex > HAT histone acetyltransferase module > component GCN5/ADA4 (1); RNA biosynthesis > RNA polymerase II-dependent transcription > transcription co-activation > SAGA complex > HAT histone acetyltransferase module > component ADA2 (1); RNA biosynthesis > RNA polymerase II-dependent transcription > transcription co-activation > SAGA complex > HAT histone acetyltransferase module > component ADA3 (5); RNA biosynthesis > RNA polymerase II-dependent transcription > transcription co-activation > SAGA complex > HAT histone acetyltransferase module > component SGF29 (1)
